Peptidoglycan biosynthesis in Novosphingobium umbonatum

Class: Cell wall biogenesis. Proteins placed by automatic annotation (unreviewed entries).

Member: D-alanine--D-alanine ligase (EC 6.3.2.4). Genes: ddl (EOE18_00510, A0A437NCC7)
  2 D-alanine + ATP = D-alanyl-D-alanine + ADP + phosphate + H(+) [RHEA:11224]
Member: UDP-N-acetylmuramate dehydrogenase (EC 1.3.1.98). Genes: murB (EOE18_00520, A0A3S2VA72)
  UDP-N-acetyl-alpha-D-muramate + NADP(+) = UDP-N-acetyl-3-O-(1-carboxyvinyl)-alpha-D-glucosamine + NADPH + H(+) [RHEA:12248]
Member: glutamate racemase (EC 5.1.1.3). Genes: murI (EOE18_14915, A0A437N143)
  L-glutamate = D-glutamate [RHEA:12813]
Member: UDP-N-acetylmuramoyl-L-alanine--D-glutamate ligase (EC 6.3.2.9). Genes: murD (EOE18_00540, A0A437NCE2)
  UDP-N-acetyl-alpha-D-muramoyl-L-alanine + D-glutamate + ATP = UDP-N-acetyl-alpha-D-muramoyl-L-alanyl-D-glutamate + ADP + phosphate + H(+) [RHEA:16429]
Member: UDP-N-acetylglucosamine 1-carboxyvinyltransferase (EC 2.5.1.7). Genes: murA (EOE18_09340, A0A3S2V6K1)
  phosphoenolpyruvate + UDP-N-acetyl-alpha-D-glucosamine = UDP-N-acetyl-3-O-(1-carboxyvinyl)-alpha-D-glucosamine + phosphate [RHEA:18681]
Member: UDP-N-acetylmuramate--L-alanine ligase (EC 6.3.2.8). Genes: murC (EOE18_00525, A0A3S2X7D7)
  UDP-N-acetyl-alpha-D-muramate + L-alanine + ATP = UDP-N-acetyl-alpha-D-muramoyl-L-alanine + ADP + phosphate + H(+) [RHEA:23372]
Member: UDP-N-acetylmuramoyl-L-alanyl-D-glutamate--2,6-diaminopimelate ligase (EC 6.3.2.13). Genes: murE (EOE18_00555, A0A3S2VGH0)
  UDP-N-acetyl-alpha-D-muramoyl-L-alanyl-D-glutamate + meso-2,6-diaminopimelate + ATP = UDP-N-acetyl-alpha-D-muramoyl-L-alanyl-gamma-D-glutamyl-meso-2,6-diaminopimelate + ADP + phosphate + H(+) [RHEA:23676]
Member: peptidoglycan glycosyltransferase (EC 2.4.99.28). Genes: mtgA (EOE18_03895, A0A3S2UUA3), EOE18_14265 (A0A3S2V581), rodA (EOE18_05010, A0A3S2YAK1), pbpC (EOE18_07220, A0A437N7N8), EOE18_03455 (A0A437NAR7)
  [GlcNAc-(1->4)-Mur2Ac(oyl-L-Ala-gamma-D-Glu-L-Lys-D-Ala-D-Ala)](n)-di-trans,octa-cis-undecaprenyl diphosphate + beta-D-GlcNAc-(1->4)-Mur2Ac(oyl-L-Ala-gamma-D-Glu-L-Lys-D-Ala-D-Ala)-di-trans,octa-cis-undecaprenyl diphosphate = [GlcNAc-(1->4)-Mur2Ac(oyl-L-Ala-gamma-D-Glu-L-Lys-D-Ala-D-Ala)](n+1)-di-trans,octa-cis-undecaprenyl diphosphate + di-trans,octa-cis-undecaprenyl diphosphate + H(+) [RHEA:23708]
Member: UDP-N-acetylmuramoyl-tripeptide--D-alanyl-D-alanine ligase (EC 6.3.2.10). Genes: murF (EOE18_00550, A0A437NCC5)
  D-alanyl-D-alanine + UDP-N-acetyl-alpha-D-muramoyl-L-alanyl-gamma-D-glutamyl-meso-2,6-diaminopimelate + ATP = UDP-N-acetyl-alpha-D-muramoyl-L-alanyl-gamma-D-glutamyl-meso-2,6-diaminopimeloyl-D-alanyl-D-alanine + ADP + phosphate + H(+) [RHEA:28374]
Member: phospho-N-acetylmuramoyl-pentapeptide-transferase (EC 2.7.8.13). Genes: mraY (EOE18_00545, A0A437NCT6)
  UDP-N-acetyl-alpha-D-muramoyl-L-alanyl-gamma-D-glutamyl-meso-2,6-diaminopimeloyl-D-alanyl-D-alanine + di-trans,octa-cis-undecaprenyl phosphate = di-trans,octa-cis-undecaprenyl diphospho-N-acetyl-alpha-D-muramoyl-L-alanyl-D-glutamyl-meso-2,6-diaminopimeloyl-D-alanyl-D-alanine + UMP [RHEA:28386]
Member: undecaprenyldiphospho-muramoylpentapeptide beta-N-acetylglucosaminyltransferase (EC 2.4.1.227). Genes: murG (EOE18_00530, A0A437NCA8)
  di-trans,octa-cis-undecaprenyl diphospho-N-acetyl-alpha-D-muramoyl-L-alanyl-D-glutamyl-meso-2,6-diaminopimeloyl-D-alanyl-D-alanine + UDP-N-acetyl-alpha-D-glucosamine = di-trans,octa-cis-undecaprenyl diphospho-[N-acetyl-alpha-D-glucosaminyl-(1->4)]-N-acetyl-alpha-D-muramoyl-L-alanyl-D-glutamyl-meso-2,6-diaminopimeloyl-D-alanyl-D-alanine + UDP + H(+) [RHEA:31227]
Other members. Genes: EOE18_09270 (A0A3S2X4E8), EOE18_05320 (A0A3S3TQV8), EOE18_10055 (A0A437N5H2), murJ (EOE18_03635, A0A437NB04)
